# Mycolic acid biosynthesis - Proteus penneri
KEGG pathway ppee00074
Organism: Proteus penneri (Prokaryotes > Bacteria > Enterobacteria > Proteus)
Derived from the reference map by orthology, which does not show that the pathway is active here.
Only part of this genome's gene assignments is listed here.
Class: Metabolism > Lipid metabolism

[Reactions]
* Acetyl-CoA => Malonyl-CoA. ATP + Acetyl-CoA + HCO3- <=> ADP + Orthophosphate + Malonyl-CoA (R00742, EC 6.4.1.2). Catalysed by acetyl-CoA/propionyl-CoA/long-chain acyl-CoA carboxylase, biotin carboxylase, biotin carboxyl carrier protein: I6G31_07275.
* Malonyl-CoA + Acyl-carrier protein => Malonyl-[acyl-carrier protein]. Malonyl-CoA + Acyl-carrier protein <=> CoA + Malonyl-[acyl-carrier protein] (R01626, EC 2.3.1.39). Catalysed by [acyl-carrier-protein] S-malonyltransferase: fabD (I6G31_02870).
* Very-long-chain acyl-CoA => Very-long-chain alpha-carboxyacyl-CoA. ATP + Very-long-chain acyl-CoA + HCO3- <=> ADP + Orthophosphate + Very-long-chain alpha-carboxyacyl-CoA (R13256, EC 6.4.1.-). Catalysed by acetyl-CoA/propionyl-CoA/long-chain acyl-CoA carboxylase, biotin carboxylase, biotin carboxyl carrier protein: I6G31_07275.
* Apo-[acyl-carrier protein] => Acyl-carrier protein. CoA + Apo-[acyl-carrier protein] <=> Adenosine 3',5'-bisphosphate + Acyl-carrier protein (R01625, EC 2.7.8.7). Catalysed by holo-[acyl-carrier protein] synthase: I6G31_15020.
